Terpenoid backbone biosynthesis - Limnoglobus roseus
KEGG pathway lrs00900
Organism: Limnoglobus roseus (Prokaryotes > Bacteria > Planctomycetota > Limnoglobus)
Projected from a reference pathway through KEGG orthologs, so not all of it need apply to this organism.
Class: Metabolism > Metabolism of terpenoids and polyketides

Terpenoids, also known as isoprenoids, are a large class of natural products consisting of isoprene (C5) units. There are two biosynthetic pathways, the mevalonate pathway and the non-mevalonate pathway or the MEP/DOXP pathway, for the terpenoid building blocks: isopentenyl diphosphate (IPP) and dimethylallyl diphosphate (DMAPP). The action of prenyltransferases then generates higher-order building blocks: geranyl diphosphate (GPP), farsenyl diphosphate (FPP), and geranylgeranyl diphosphate (GGPP), which are the precursors of monoterpenoids (C10), sesquiterpenoids (C15), and diterpenoids (C20), respectively. Condensation of these building blocks gives rise to the precursors of sterols (C30) and carotenoids (C40). The MEP/DOXP pathway is absent in higher animals and fungi, but in green plants the MEP/DOXP and mevalonate pathways co-exist in separate cellular compartments. The MEP/DOXP pathway, operating in the plastids, is responsible for the formation of essential oil monoterpenes and linalyl acetate, some sesquiterpenes, diterpenes, and carotenoids and phytol. The mevalonate pathway, operating in the cytosol, gives rise to triterpenes, sterols, and most sesquiterpenes.

C5 isoprenoid biosynthesis, non-mevalonate pathway (module M00096, partly present):
Step 1: D-Glyceraldehyde 3-phosphate + Pyruvate <=> 1-Deoxy-D-xylulose 5-phosphate. Pyruvate + D-Glyceraldehyde 3-phosphate <=> 1-Deoxy-D-xylulose 5-phosphate + CO2 (R05636, EC 2.2.1.7). Catalysed by 1-deoxy-D-xylulose-5-phosphate synthase: dxs (PX52LOC_02317).
Step 2: 1-Deoxy-D-xylulose 5-phosphate => 2-C-Methyl-D-erythritol 4-phosphate. 2-C-Methyl-D-erythritol 4-phosphate + NADP+ <=> 1-Deoxy-D-xylulose 5-phosphate + NADPH + H+ (R05688, EC 1.1.1.267). Catalysed by 1-deoxy-D-xylulose-5-phosphate reductoisomerase: PX52LOC_05977.
Step 3: 2-C-Methyl-D-erythritol 4-phosphate => 4-(Cytidine 5'-diphospho)-2-C-methyl-D-erythritol. 2-C-Methyl-D-erythritol 4-phosphate + CTP <=> 4-(Cytidine 5'-diphospho)-2-C-methyl-D-erythritol + Diphosphate (R05633, EC 2.7.7.60). Catalysed by 2-C-methyl-D-erythritol 4-phosphate cytidylyltransferase: ispD (PX52LOC_07148).
Step 4: 4-(Cytidine 5'-diphospho)-2-C-methyl-D-erythritol => 2-Phospho-4-(cytidine 5'-diphospho)-2-C-methyl-D-erythritol. 4-(Cytidine 5'-diphospho)-2-C-methyl-D-erythritol + ATP <=> 2-Phospho-4-(cytidine 5'-diphospho)-2-C-methyl-D-erythritol + ADP (R05634, EC 2.7.1.148). Catalysed by 4-diphosphocytidyl-2-C-methyl-D-erythritol kinase: ispE (PX52LOC_02145).
Step 5: 2-Phospho-4-(cytidine 5'-diphospho)-2-C-methyl-D-erythritol => 2-C-Methyl-D-erythritol 2,4-cyclodiphosphate. 2-Phospho-4-(cytidine 5'-diphospho)-2-C-methyl-D-erythritol <=> 2-C-Methyl-D-erythritol 2,4-cyclodiphosphate + CMP (R05637, EC 4.6.1.12). Catalysed by 2-C-methyl-D-erythritol 2,4-cyclodiphosphate synthase: PX52LOC_02189.
Step 6: 2-C-Methyl-D-erythritol 2,4-cyclodiphosphate => 1-Hydroxy-2-methyl-2-butenyl 4-diphosphate. 2-C-Methyl-D-erythritol 2,4-cyclodiphosphate + 2 Reduced ferredoxin <=> 1-Hydroxy-2-methyl-2-butenyl 4-diphosphate + H2O + 2 Oxidized ferredoxin (R08689, EC 1.17.7.1). Catalysed by (E)-4-hydroxy-3-methylbut-2-enyl-diphosphate synthase: PX52LOC_02746. Alternatively: 1-Hydroxy-2-methyl-2-butenyl 4-diphosphate + H2O + Oxidized flavodoxin <=> 2-C-Methyl-D-erythritol 2,4-cyclodiphosphate + Reduced flavodoxin (R10859, EC 1.17.7.3). Catalysed by (E)-4-hydroxy-3-methylbut-2-enyl-diphosphate synthase: PX52LOC_02746.
Step 7: 1-Hydroxy-2-methyl-2-butenyl 4-diphosphate => Isopentenyl diphosphate. 1-Hydroxy-2-methyl-2-butenyl 4-diphosphate + 2 Reduced ferredoxin + 2 H+ <=> Isopentenyl diphosphate + 2 Oxidized ferredoxin + H2O (R05884, EC 1.17.7.4). Catalysed by 4-hydroxy-3-methylbut-2-en-1-yl diphosphate reductase: PX52LOC_03526.
Step 8: Isopentenyl diphosphate <=> Dimethylallyl diphosphate. Reaction R01123. No gene is listed for this step.

C10-C20 isoprenoid biosynthesis, bacteria (module M00364, partly present):
Step 1: Dimethylallyl diphosphate + Isopentenyl diphosphate => Geranyl diphosphate. Dimethylallyl diphosphate + Isopentenyl diphosphate <=> Diphosphate + Geranyl diphosphate (R01658, EC 2.5.1.1). Catalysed by geranylgeranyl diphosphate synthase, type II: PX52LOC_02316.
Step 2: Geranyl diphosphate + Isopentenyl diphosphate => trans,trans-Farnesyl diphosphate. Geranyl diphosphate + Isopentenyl diphosphate <=> Diphosphate + trans,trans-Farnesyl diphosphate (R02003, EC 2.5.1.10). Catalysed by geranylgeranyl diphosphate synthase, type II: PX52LOC_02316.
Step 3: trans,trans-Farnesyl diphosphate + Isopentenyl diphosphate => Geranylgeranyl diphosphate. trans,trans-Farnesyl diphosphate + Isopentenyl diphosphate <=> Diphosphate + Geranylgeranyl diphosphate (R02061, EC 2.5.1.29). Catalysed by geranylgeranyl diphosphate synthase, type II: PX52LOC_02316.

Further reactions:
- Acetyl-CoA <=> Acetoacetyl-CoA. 2 Acetyl-CoA <=> CoA + Acetoacetyl-CoA (R00238, EC 2.3.1.9). Catalysed by acetyl-CoA C-acetyltransferase: PX52LOC_02338.
- trans-Anhydromevalonate 5-phosphate => Isopentenyl phosphate. trans-Anhydromevalonate 5-phosphate <=> Isopentenyl phosphate + CO2 (R12895, EC 4.1.1.126). Catalysed by flavin prenyltransferase: PX52LOC_04316.
- 1-Hydroxy-2-methyl-2-butenyl 4-diphosphate => Dimethylallyl diphosphate. Dimethylallyl diphosphate + 2 Oxidized ferredoxin + H2O <=> 1-Hydroxy-2-methyl-2-butenyl 4-diphosphate + 2 Reduced ferredoxin + 2 H+ (R08210, EC 1.17.7.4). Catalysed by 4-hydroxy-3-methylbut-2-en-1-yl diphosphate reductase: PX52LOC_03526.
- trans,trans-Farnesyl diphosphate => di-trans,poly-cis-Undecaprenyl diphosphate. trans,trans-Farnesyl diphosphate + 8 Isopentenyl diphosphate <=> di-trans,poly-cis-Undecaprenyl diphosphate + 8 Diphosphate (R06447, EC 2.5.1.31). Catalysed by undecaprenyl diphosphate synthase: PX52LOC_05468.
- trans,trans-Farnesyl diphosphate => all-trans-Octaprenyl diphosphate. trans,trans-Farnesyl diphosphate + 5 Isopentenyl diphosphate <=> all-trans-Octaprenyl diphosphate + 5 Diphosphate (R09248, EC 2.5.1.90). Catalysed by octaprenyl-diphosphate synthase: PX52LOC_02588.
- S-Farnesyl protein => Protein C-terminal S-farnesyl-L-cysteine. S-Farnesyl protein + H2O <=> Protein C-terminal S-farnesyl-L-cysteine + Peptide (R09845, EC 3.4.24.84). Catalysed by STE24 endopeptidase: htpX_3 (PX52LOC_06879).

Compounds on the reference map, across all species:
Pyruvate; Acetyl-CoA; D-Glyceraldehyde 3-phosphate; Isopentenyl diphosphate; Dimethylallyl diphosphate; Acetoacetyl-CoA; Geranyl diphosphate; Geranylgeranyl diphosphate; (S)-3-Hydroxy-3-methylglutaryl-CoA; (R)-Mevalonate; trans,trans-Farnesyl diphosphate; (R)-5-Phosphomevalonate; (2E,6E)-Farnesol; (R)-5-Diphosphomevalonate; all-trans-Hexaprenyl diphosphate; cis-1,4-Polyisoprene; 2-trans,6-trans-Farnesal; all-trans-Nonaprenyl diphosphate; all-trans-Octaprenyl diphosphate; all-trans-Heptaprenyl diphosphate; Protein C-terminal S-farnesyl-L-cysteine; di-trans,poly-cis-Undecaprenyl diphosphate; Protein C-terminal S-farnesyl-L-cysteine methyl ester; Phytyl diphosphate; ditrans,polycis-Polyprenyl diphosphate; Polyprenol; 2-C-Methyl-D-erythritol 4-phosphate; 4-(Cytidine 5'-diphospho)-2-C-methyl-D-erythritol; 2-Phospho-4-(cytidine 5'-diphospho)-2-C-methyl-D-erythritol; 1-Deoxy-D-xylulose 5-phosphate; 2-C-Methyl-D-erythritol 2,4-cyclodiphosphate; 1-Hydroxy-2-methyl-2-butenyl 4-diphosphate; Isoprene; 2-cis,6-trans-Farnesyl diphosphate; all-trans-Decaprenyl diphosphate; trans,octacis-Decaprenyl diphosphate; Farnesylcysteine; 2-cis,6-cis-Farnesyl diphosphate; tritrans,heptacis-Undecaprenyl diphosphate; trans,polycis-Polyprenyl diphosphate; S-Farnesyl protein; trans,trans-Farnesyl phosphate; Isopentenyl phosphate; (R)-Mevalonate 3-phosphate; (R)-Mevalonate 3,5-bisphosphate; trans-Anhydromevalonate 5-phosphate

Related pathways:
- Glycolysis / Gluconeogenesis; Steroid biosynthesis; Ubiquinone and other terpenoid-quinone biosynthesis; Cysteine and methionine metabolism; Carotenoid biosynthesis; Sesquiterpenoid and triterpenoid biosynthesis
